Organism: Mus musculus (translated from human by orthology)

Regulation collected from pathway and interaction resources:
1. Mdm2 (E3 ubiquitin-protein ligase Mdm2) inhibits (majority of sources) or activates [this gene product] [HPRD, SPIKE, Wang; PMID 17170761, 17386256]
2. Ttc5 (Tetratricopeptide repeat protein 5) activates [this gene product] [SIGNOR; PMID 15448695]
3. Binding partners, no direction known: Ep300 [HPRD, Lit-BM-17, Wang; PMID 10518217]

Target: Jmy
Identifier: A0A0R4J0V4